Organism: Paragemmobacter straminiformis. Proteins placed by automatic annotation (unreviewed entries).

Other members. Genes: H7F16_18360 (A0A842IEB2)

Pathway: osmoregulated periplasmic glucan (OPG) biosynthesis (glycan metabolism) in Paragemmobacter straminiformis.
